L-valine biosynthesis in Saccharopolyspora gloriosae

Class: Amino-acid biosynthesis. Proteins placed by automatic annotation (unreviewed entries).

Sub-pathway: L-valine from pyruvate
Step 1 of 4: acetolactate synthase (EC 2.2.1.6). Genes: BJ969_004602 (A0A840NIX0), BJ969_004601 (A0A840NN35)
  2 pyruvate + H(+) = (2S)-2-acetolactate + CO2 [RHEA:25249]
Step 2 of 4: ketol-acid reductoisomerase (NADP(+)) (EC 1.1.1.86); ketol-acid reductoisomerase [NAD(P)(+)] (EC 1.1.1.383). Genes: ilvC (BJ969_003593, A0A840NKF0), ilvC (BJ969_004600, A0A840NQX5)
  (2R)-2,3-dihydroxy-3-methylbutanoate + NADP(+) = (2S)-2-acetolactate + NADPH + H(+) [RHEA:22068]
  (2R,3R)-2,3-dihydroxy-3-methylpentanoate + NADP(+) = (S)-2-ethyl-2-hydroxy-3-oxobutanoate + NADPH + H(+) [RHEA:13493]
Step 3 of 4: dihydroxy-acid dehydratase (EC 4.2.1.9). Genes: ilvD (BJ969_000770, A0A840NEQ2), ilvD (BJ969_004604, A0A840NGE8), ilvD (BJ969_003601, A0A840NK38)
  (2R,3R)-2,3-dihydroxy-3-methylpentanoate = (S)-3-methyl-2-oxopentanoate + H2O [RHEA:27694]
  (2R)-2,3-dihydroxy-3-methylbutanoate = 3-methyl-2-oxobutanoate + H2O [RHEA:24809]
Step 4 of 4: branched-chain-amino-acid transaminase (EC 2.6.1.42). Genes: BJ969_001216 (A0A840ND31)
  L-leucine + 2-oxoglutarate = 4-methyl-2-oxopentanoate + L-glutamate [RHEA:18321]
  L-valine + 2-oxoglutarate = 3-methyl-2-oxobutanoate + L-glutamate [RHEA:24813]
  L-isoleucine + 2-oxoglutarate = (S)-3-methyl-2-oxopentanoate + L-glutamate [RHEA:24801]
